EMBL GEMs Leptospirillum ferriphilum ML 04: Murein Biosynthesis
Organism: Leptospirillum ferriphilum ML 04
9 reactions and 6 genes.
The model file names no subsystems; reactions are grouped by the subsystem or pathway that their identifiers have in BiGG, VMH, KEGG or MetaCyc, so a group may be only a fragment of its pathway.

- H2O + Two linked disacharide pentapeptide and tripeptide murein units (uncrosslinked, middle of chain) -> D-Alanine + Two linked disacharide tetrapeptide and tripeptide murein units (uncrosslinked, middle of chain) in the periplasm. Murein D,D-carboxypeptidase (murein5p3p) (periplasm) (EC 3.4.16.4), no gene assigned.
- 2 Undecaprenyl-diphospho-N-acetylmuramoyl-(N-acetylglucosamine)-L-ala-D-glu-meso-2,6-diaminopimeloyl-D-ala-D-ala [cytosol] -> 2 H+ [cytosol] + 2 Undecaprenyl diphosphate [cytosol] + Two linked disacharide pentapeptide murein units (uncrosslinked, middle of chain) [periplasm]. Murein polymerizing transglycosylase, encoded by WP_014959845.1 or WP_014960576.1 or WP_081579066.1 or (WP_014960203.1 and WP_081579066.1).
- Two linked disacharide pentapeptide murein units (uncrosslinked, middle of chain) -> D-Alanine + Two disacharide linked murein units, pentapeptide crosslinked tetrapeptide (A2pm->D-ala) (middle of chain) in the periplasm. Murein crosslinking transpeptidase 1A:(A2pm->D-ala) (periplasm), encoded by WP_014961231.1 or WP_014962058.1 or WP_081579066.1.
- H2O + Two disacharide linked murein units, pentapeptide crosslinked tetrapeptide (A2pm->D-ala) (middle of chain) -> D-Alanine + Two disacharide linked murein units, tetrapeptide corsslinked tetrapeptide (A2pm->D-ala) (middle of chain) in the periplasm. Murein D,D-carboxypeptidase (murein5px4p) (periplasm) (EC 3.4.16.4), no gene assigned.
- Two linked disacharide pentapeptide murein units (uncrosslinked, middle of chain) -> D-Alanyl-D-alanine + Two disacharide linked murein units, pentapeptide corsslinked tripeptide (A2pm->A2pm) (middle of chain) in the periplasm. Murein crosslinking transpeptidase 1B:(A2pm->A2pm) (periplasm), encoded by WP_014961231.1 or WP_014962058.1 or WP_081579066.1.
- H2O + Two disacharide linked murein units, pentapeptide corsslinked tripeptide (A2pm->A2pm) (middle of chain) -> D-Alanyl-D-alanine + Two disacharide linked murein units, tripeptide crosslinked tripeptide (A2pm->A2pm) (middle of chain) in the periplasm. Murein L,D-carboxypeptidase (murein5px3p) (periplasm) (EC 3.4.17.13), no gene assigned.
- Undecaprenyl-diphospho-N-acetylmuramoyl-(N-acetylglucosamine)-L-ala-D-glu-meso-2,6-diaminopimeloyl-D-ala-D-ala [cytosol] + Two linked disacharide pentapeptide murein units (uncrosslinked, middle of chain) [periplasm] -> H+ [cytosol] + Undecaprenyl diphosphate [cytosol] + Three linked disacharide pentapeptide murein units (uncrosslinked, middle of chain) [periplasm]. Murein polymerizing transglycosylase 2 (three linked units), encoded by WP_081579066.1 or (WP_014960203.1 and WP_081579066.1).
- Three linked disacharide pentapeptide murein units (uncrosslinked, middle of chain) -> 2 D-Alanine + Three disacharide linked murein units (pentapeptide crosslinked tetrapeptide (A2pm->D-ala) tetrapeptide corsslinked tetrapeptide (A2pm->D-ala)) (middle of chain) in the periplasm. Murein crosslinking transpeptidase 1A:(A2pm->D-ala) (periplasm), encoded by WP_014961231.1 or WP_014962058.1 or WP_081579066.1.
- H2O + Three disacharide linked murein units (pentapeptide crosslinked tetrapeptide (A2pm->D-ala) tetrapeptide corsslinked tetrapeptide (A2pm->D-ala)) (middle of chain) -> D-Alanine + Three disacharide linked murein units (tetrapeptide crosslinked tetrapeptide (A2pm->D-ala) & tetrapeptide corsslinked tetrapeptide (A2pm->D-ala)) (middle of chain) in the periplasm. Murein D,D-carboxypeptidase (murein5px4px4p) (periplasm) (EC 3.4.16.4), no gene assigned.

Genes: WP_014961231.1, WP_014962058.1, WP_081579066.1, WP_014959845.1, WP_014960576.1, WP_014960203.1